Exchange and demand reactions in Spirochaeta africana DSM 8902
Subsystem of EMBL GEMs Spirochaeta africana DSM 8902, a genome-scale metabolic model of Spirochaeta africana DSM 8902. It holds 124 reactions.

Boundary reactions, extracellular space, both ways: D-Glucose; H2O; 1,4-alpha-D-glucan; H+; 2-Phosphoglycolate; L-Leucine; 3-Oxoadipate; 4-Hydroxybenzoate; Chloride; Dextrin; L-Arabinose; Acetaldehyde; Acetate; Choline; Phosphate; Ammonium; Adenine; D-Alanyl-D-alanine; D-Alanine; L-Threonine; L-Arginine; Cys-Gly; Maltose; Maltotriose; Starch n=1200 repeat units (300 repeat units amylose, 900 repeat units amylopectin, corresponds to potatoe starch); Amylose (n=300 repeat units, alpha-1,4-glc); N-Acetyl-D-glucosamine(anhydrous)N-Acetylmuramic acid; D Arabinose; Fe3+; L-Lysine; Arsenite; Arsenate; Potassium; L-Proline; Cellobiose; Methanol; Butyrate (n-C4:0); Benzoate; Calcium; N,N'-diacetylchitobiose; Citrate; Magnesium; Mn2+; Co2+; Zinc; Succinate; Formate; Cold adapted KDO(2)-lipid (A); Oxalate; CO2; Cytosine; Cu2+; O2; L-Glutamate; Cytidine; Decanoate (n-C10:0); Deoxycytidine; D-Lactate; Ethanolamine; Ethanol; H2; Fe2+; D-Fructose; Fumarate; D-Glucose 1-phosphate; Alpha-D-Galactose 1-phosphate; D-Galactose; D-Glucosamine 6-phosphate; Reduced glutathione; D-Glucuronate; Beta-1,3/1,4-glucan (Barley, n=6, Glc beta1->3,4 Glc); Beta-1,3/1,4-glucan (Barley, n=4, Glc beta1->3,4 Glc); Glycerol 3-phosphate; Glycine betaine; Glycolate; Glycogen (n=1500 repeat units) (glc alpha 1,4/6 glc); Glycerol; Guanine; Hydrogen sulfide; 4-Hydroxyphenylacetate; Hypoxanthine; L-Isoleucine; Myo-Inositol; Lactose; L-Lactate; Laminaribiose; Laminarin (n=30 repeat units, beta -1,3 glc); Two linked disacharide pentapeptide murein units (uncrosslinked, middle of chain); Two disacharide linked murein units, pentapeptide crosslinked tetrapeptide (A2pm->D-ala) (middle of chain); Two disacharide linked murein units, pentapeptide corsslinked tripeptide (A2pm->A2pm) (middle of chain); Three linked disacharide pentapeptide murein units (uncrosslinked, middle of chain); Three disacharide linked murein units (pentapeptide crosslinked tetrapeptide (A2pm->D-ala) tetrapeptide corsslinked tetrapeptide (A2pm->D-ala)) (middle of chain); Melibiose; Molybdate; Undecaprenyl-diphospho-N-acetylmuramoyl-(N-acetylglucosamine)-L-ala-D-glu-meso-2,6-diaminopimeloyl-D-ala-D-ala; Undecaprenyl diphosphate; Nitrite; Nitrate; Undecaprenyl diphosphate galactose-rhamnose-mannose-abequose-acetyl; Octanoate (n-C8:0); (R)-Pantothenate; Propionate (n-C3:0); Putrescine; Pullulan (n=1200 repeat units, alpha-1,4 and alph-1,6 bounds); Pyruvate; Sulfate; L-Valine; Raffinose; Spermidine; D-Ribose; D-Sorbitol; Sulfite; Sucrose; Thiamin; Thymine; Toluene; Thiosulfate; Undecaprenyl phosphate; Uracil; Xanthosine; Xylotriose; D-Xylose; Xylobiose.

Boundary reactions, cytosol, leaves the system: Molybdate.